One subsystem of EMBL GEMs Thermodesulfatator autotrophicus S606, a genome-scale metabolic model of Thermodesulfatator autotrophicus S606: 76 reactions and 31 genes.
The model file names no subsystems; reactions are grouped by the subsystem or pathway that their identifiers have in BiGG, VMH, KEGG or MetaCyc, so a group may be only a fragment of its pathway.

1. Adenylate kinase, EC 2.7.4.3
   AMP + ATP <=> 2 ADP  (cytosol)
   Genes: WP_013908088.1 or WP_068542386.1

2. Adentylate kinase (GTP), EC 2.7.4.4
   AMP + GTP <=> ADP + GDP  (cytosol)
   Genes: WP_013908088.1 or WP_068541696.1 or WP_068542386.1

3. ATP amine hydrolysis (spontaneous), EC 3.5.4.18
   ATP + H+ + H2O => ITP + Ammonium  (cytosol)
   Genes: none (spontaneous)

4. Adentylate kinase (ITP)
   AMP + ITP <=> ADP + IDP  (cytosol)
   Genes: WP_013908088.1 or WP_068542386.1

5. Nucleoside triphosphate pyrophosphorylase (itp), EC 3.6.1.8
   H2O + ITP => H+ + IMP + Diphosphate  (cytosol)
   Genes: WP_068541992.1

6. 5'-nucleotidase (IMP), EC 3.1.3.5
   H2O + IMP => Inosine + Phosphate  (cytosol)
   Genes: WP_068540459.1

7. Purine-nucleoside phosphorylase (Inosine), EC 2.4.2.15
   Inosine + Phosphate <=> Hypoxanthine + Alpha-D-Ribose 1-phosphate  (cytosol)
   Genes: WP_068541675.1

8. Hypoxanthine phosphoribosyltransferase (Hypoxanthine), EC 2.4.2.8
   Hypoxanthine + 5-Phospho-alpha-D-ribose 1-diphosphate => IMP + Diphosphate  (cytosol)
   Genes: WP_068542697.1

9. Purine-nucleoside phosphorylase (Deoxyinosine), EC 2.4.2.4
   Deoxyinosine + Phosphate <=> 2-Deoxy-D-ribose 1-phosphate + Hypoxanthine  (cytosol)
   Genes: WP_068541675.1

10. Deoxyuridine phosphorylase, EC 2.4.2.4
   Deoxyuridine + Phosphate <=> 2-Deoxy-D-ribose 1-phosphate + Uracil  (cytosol)
   Genes: WP_068541675.1

11. Purine-nucleoside phosphorylase (Deoxyadenosine), EC 2.4.2.1
   Deoxyadenosine + Phosphate <=> 2-Deoxy-D-ribose 1-phosphate + Adenine  (cytosol)
   Genes: WP_068541675.1

12. Purine-nucleoside phosphorylase (Deoxyguanosine), EC 2.4.2.4
   Deoxyguanosine + Phosphate <=> 2-Deoxy-D-ribose 1-phosphate + Guanine  (cytosol)
   Genes: WP_068541675.1

13. Thymidine phosphorylase, EC 2.4.2.4
   Phosphate + Thymidine <=> 2-Deoxy-D-ribose 1-phosphate + Thymine  (cytosol)

14. Guanine deaminase, EC 3.5.4.3
   Guanine + H+ + H2O => Ammonium + Xanthine  (cytosol)
   Genes: WP_068543573.1

15. Purine-nucleoside phosphorylase (Xanthosine), EC 2.4.2.1
   Phosphate + Xanthosine <=> Alpha-D-Ribose 1-phosphate + Xanthine  (cytosol)
   Genes: WP_068541675.1

16. Purine-nucleoside phosphorylase (Adenosine), EC 2.4.2.1
   Adenosine + Phosphate <=> Adenine + Alpha-D-Ribose 1-phosphate  (cytosol)
   Genes: WP_068541675.1

17. Purine-nucleoside phosphorylase (Guanosine), EC 2.4.2.15
   Guanosine + Phosphate <=> Guanine + Alpha-D-Ribose 1-phosphate  (cytosol)
   Genes: WP_068541675.1

18. Guanine phosphoribosyltransferase, EC 2.4.2.8
   Guanine + 5-Phospho-alpha-D-ribose 1-diphosphate => GMP + Diphosphate  (cytosol)
   Genes: WP_068542697.1

19. Guanylate kinase (GMP:ATP), EC 2.7.4.8
   ATP + GMP <=> ADP + GDP  (cytosol)
   Genes: WP_068541696.1

20. 5'-nucleotidase (GMP), EC 3.1.3.5
   GMP + H2O => Guanosine + Phosphate  (cytosol)
   Genes: WP_068540459.1

21. Xanthine phosphoribosyltransferase, EC 2.4.2.8
   5-Phospho-alpha-D-ribose 1-diphosphate + Xanthine => Diphosphate + Xanthosine 5'-phosphate  (cytosol)

22. 5'-nucleotidase (XMP), EC 3.1.3.5
   H2O + Xanthosine 5'-phosphate => Phosphate + Xanthosine  (cytosol)
   Genes: WP_068540459.1

23. Uracil phosphoribosyltransferase, EC 2.4.2.9
   5-Phospho-alpha-D-ribose 1-diphosphate + Uracil => Diphosphate + UMP  (cytosol)
   Genes: WP_068541288.1

24. 5'-nucleotidase (UMP), EC 3.1.3.5
   H2O + UMP => Phosphate + Uridine  (cytosol)
   Genes: WP_068540459.1 or WP_068541530.1

25. UMP kinase, EC 2.7.4.4
   ATP + UMP <=> ADP + UDP  (cytosol)
   Genes: WP_068540941.1 or WP_068542906.1

26. Cytosine deaminase, EC 3.5.4.1
   Cytosine + H+ + H2O => Ammonium + Uracil  (cytosol)
   Genes: WP_082863630.1

27. Cytidylate kinase (CMP), EC 2.7.4.25
   ATP + CMP <=> ADP + CDP  (cytosol)
   Genes: WP_068540941.1 or WP_068542906.1

28. Nucleoside-diphosphate kinase (ATP:CDP), EC 2.7.4.6
   ATP + CDP <=> ADP + CTP  (cytosol)
   Genes: WP_068541157.1

29. Nucleoside triphosphate pyrophosphorylase (ctp), EC 3.6.1.8
   CTP + H2O => CMP + H+ + Diphosphate  (cytosol)
   Genes: WP_068540536.1 or WP_068544020.1

30. Ribonucleoside triphosphate reductase  CTP, EC 1.17.4.2
   CTP + Reduced thioredoxin => DCTP + H2O + Oxidized thioredoxin  (cytosol)
   Genes: WP_068542429.1

31. Nucleoside-diphosphate kinase (ATP:dCDP), EC 2.7.4.6
   ATP + DCDP <=> ADP + DCTP  (cytosol)
   Genes: WP_068541157.1

32. Nucleoside triphosphate pyrophosphorylase (dctp), EC 3.6.1.65
   DCTP + H2O => DCMP + H+ + Diphosphate  (cytosol)
   Genes: WP_068540536.1 or WP_068544020.1

33. Cytidylate kinase (dCMP), EC 2.7.4.25
   ATP + DCMP <=> ADP + DCDP  (cytosol)
   Genes: WP_068540941.1 or WP_068542906.1

34. 5'-nucleotidase (dCMP), EC 3.1.3.89
   DCMP + H2O => Deoxycytidine + Phosphate  (cytosol)
   Genes: WP_068540459.1

35. Pyruvate kinase(4), EC 2.7.1.40
   CDP + H+ + Phosphoenolpyruvate => CTP + Pyruvate  (cytosol)

36. Ribonucleoside-diphosphate reductase (CDP), EC 1.17.4.1
   CDP + Reduced thioredoxin => DCDP + H2O + Oxidized thioredoxin  (cytosol)
   Genes: WP_068540956.1 or WP_068542817.1

37. Diguanylate cyclase
   2 GTP => 2 Diphosphate + Cyclic diguanosine monophosphate  (cytosol)
   Genes: WP_068540449.1 or WP_068541774.1 or WP_068542215.1 or WP_068542496.1 or WP_082863495.1 or WP_082863530.1

38. GTP amine hydrolysis (spontaneous)
   GTP + H+ + H2O => Ammonium + XTP  (cytosol)
   Genes: none (spontaneous)

39. Nucleoside triphosphate pyrophosphorylase (xtp), EC 3.6.1.66
   H2O + XTP => H+ + Diphosphate + Xanthosine 5'-phosphate  (cytosol)
   Genes: WP_068541992.1

40. Linear diguanylate phosphodiesterase
   H2O + 5-Phosphoguanylyl(3->5)guanosine => 2 GMP + H+  (cytosol)

41. Nucleoside-diphosphate kinase (ATP:GDP), EC 2.7.4.6
   ATP + GDP <=> ADP + GTP  (cytosol)
   Genes: WP_068541157.1

42. Nucleoside-diphosphate kinase (ATP:UDP), EC 2.7.4.6
   ATP + UDP <=> ADP + UTP  (cytosol)
   Genes: WP_068541157.1

43. Nucleoside triphosphate pyrophosphorylase (utp), EC 3.6.1.8
   H2O + UTP => H+ + Diphosphate + UMP  (cytosol)
   Genes: WP_068544020.1

44. Ribonucleoside triphosphate reductase  UTP, EC 1.17.4.2
   Reduced thioredoxin + UTP => DUTP + H2O + Oxidized thioredoxin  (cytosol)
   Genes: WP_068542429.1

45. DUTP diphosphatase, EC 3.6.1.23
   DUTP + H2O => DUMP + H+ + Diphosphate  (cytosol)
   Genes: WP_068541605.1 or WP_068544020.1

46. 5'-nucleotidase (dUMP), EC 3.1.3.89
   DUMP + H2O => Deoxyuridine + Phosphate  (cytosol)
   Genes: WP_068540459.1 or WP_068541530.1

47. Uridylate kinase (dUMP), EC 2.7.4.9
   ATP + DUMP <=> ADP + DUDP  (cytosol)
   Genes: WP_068540941.1 or WP_068542906.1 or WP_082863478.1

48. Nucleoside-diphosphate kinase (ATP:dUDP), EC 2.7.4.6
   ATP + DUDP <=> ADP + DUTP  (cytosol)
   Genes: WP_068541157.1

49. Nicotinate-nucleotide adenylyltransferase, EC 2.7.7.18
   ATP + H+ + Nicotinate D-ribonucleotide <=> Deamino-NAD+ + Diphosphate  (cytosol)
   Genes: WP_068543807.1 or WP_068544040.1

50. 5'-nucleotidase (CMP), EC 3.1.3.91
   CMP + H2O => Cytidine + Phosphate  (cytosol)
   Genes: WP_068540459.1

51. 5'-nucleotidase (AMP), EC 3.1.3.5
   AMP + H2O => Adenosine + Phosphate  (cytosol)
   Genes: WP_068540459.1

52. Adenosine kinase, EC 2.7.1.74
   Adenosine + ATP => ADP + AMP + H+  (cytosol)
   Genes: WP_013908088.1

53. Nucleoside triphosphate pyrophosphorylase (gtp), EC 3.6.1.8
   GTP + H2O => GMP + H+ + Diphosphate  (cytosol)
   Genes: WP_068540536.1 or WP_068544020.1

54. Nucleoside triphosphate pyrophosphorylase (atp), EC 3.6.1.8
   ATP + H2O => AMP + H+ + Diphosphate  (cytosol)
   Genes: WP_068544020.1

55. Ribonucleoside-diphosphate reductase (ADP), EC 1.17.4.1
   ADP + Reduced thioredoxin => DADP + H2O + Oxidized thioredoxin  (cytosol)
   Genes: WP_068540956.1 or WP_068542817.1

56. Deoxyadenylate kinase, EC 2.7.4.3
   ATP + DAMP <=> ADP + DADP  (cytosol)
   Genes: WP_013908088.1 or WP_068540490.1

57. Nucleoside-diphosphate kinase (ATP:dADP), EC 2.7.4.6
   ATP + DADP <=> ADP + DATP  (cytosol)
   Genes: WP_068541157.1

58. DATP amine hydrolysis (spontaneous)
   DATP + H+ + H2O => DITP + Ammonium  (cytosol)
   Genes: none (spontaneous)

59. Nucleoside triphosphate pyrophosphorylase (ditp), EC 3.6.1.66
   DITP + H2O => DIMP + H+ + Diphosphate  (cytosol)
   Genes: WP_068541992.1

60. 5'-nucleotidase (dIMP)
   DIMP + H2O => Deoxyinosine + Phosphate  (cytosol)

61. Nucleoside triphosphate pyrophosphorylase (datp), EC 3.6.1.19
   DATP + H2O => DAMP + H+ + Diphosphate  (cytosol)
   Genes: WP_068544020.1

62. 5'-nucleotidase (dAMP), EC 3.1.3.89
   DAMP + H2O => Deoxyadenosine + Phosphate  (cytosol)
   Genes: WP_068540459.1

63. Ribonucleoside-diphosphate reductase (GDP), EC 1.17.4.1
   GDP + Reduced thioredoxin => DGDP + H2O + Oxidized thioredoxin  (cytosol)
   Genes: WP_068540956.1 or WP_068542817.1

64. Deoxyguanylate kinase (dGMP:ATP), EC 2.7.4.8
   ATP + DGMP <=> ADP + DGDP  (cytosol)
   Genes: WP_068541696.1

65. Nucleoside-diphosphate kinase (ATP:dGDP), EC 2.7.4.6
   ATP + DGDP <=> ADP + DGTP  (cytosol)
   Genes: WP_068541157.1

66. Nucleoside triphosphate pyrophosphorylase (dgtp), EC 3.6.1.19
   DGTP + H2O => DGMP + H+ + Diphosphate  (cytosol)
   Genes: WP_068540536.1 or WP_068544020.1

67. 5'-nucleotidase (dGMP), EC 3.1.3.89
   DGMP + H2O => Deoxyguanosine + Phosphate  (cytosol)
   Genes: WP_068540459.1

68. Nucleoside triphosphate tripolyhydrolase, EC 3.1.5.1
   DGTP + H2O => Deoxyguanosine + Inorganic triphosphate  (cytosol)
   Genes: WP_068541164.1

69. Ribonucleoside-diphosphate reductase (UDP), EC 1.17.4.1
   Reduced thioredoxin + UDP => DUDP + H2O + Oxidized thioredoxin  (cytosol)
   Genes: WP_068540956.1 or WP_068542817.1

70. Ribonucleoside triphosphate reductase  ATP, EC 1.17.4.2
   ATP + Reduced thioredoxin => DATP + H2O + Oxidized thioredoxin  (cytosol)
   Genes: WP_068542429.1

71. Ribonucleoside triphosphate reductase  GTP, EC 1.17.4.2
   GTP + Reduced thioredoxin => DGTP + H2O + Oxidized thioredoxin  (cytosol)
   Genes: WP_068542429.1

72. DTMP kinase, EC 2.7.4.9
   ATP + DTMP <=> ADP + DTDP  (cytosol)
   Genes: WP_082863478.1

73. Nucleoside-diphosphate kinase (ATP:dTDP), EC 2.7.4.6
   ATP + DTDP <=> ADP + DTTP  (cytosol)
   Genes: WP_068541157.1

74. Nucleoside triphosphate pyrophosphorylase (dttp), EC 3.6.1.19
   DTTP + H2O => DTMP + H+ + Diphosphate  (cytosol)
   Genes: WP_068544020.1

75. 5'-nucleotidase (dTMP), EC 3.1.3.89
   DTMP + H2O => Phosphate + Thymidine  (cytosol)
   Genes: WP_068540459.1 or WP_068541530.1

76. Thymidine kinase (ATP:thymidine), EC 2.7.1.21
   ATP + Thymidine => ADP + DTMP + H+  (cytosol)
   Genes: WP_082863478.1

Subsystem: Nucleotide Salvage Pathway